NAD(+) biosynthesis in Limimaricola pyoseonensis

Class: Cofactor biosynthesis. Proteins placed by automatic annotation (unreviewed entries).

Sub-pathway: iminoaspartate from L-aspartate (oxidase route)
Step 1 of 1: L-aspartate oxidase (EC 1.4.3.16). Genes: SAMN04488567_3071 (A0A1G7H485)
  L-aspartate + O2 = iminosuccinate + H2O2 [RHEA:25876]

Sub-pathway: nicotinate D-ribonucleotide from nicotinate
Step 1 of 1: nicotinate phosphoribosyltransferase (EC 6.3.4.21). Genes: pncB (SAMN04488567_2119, A0A1G7EE95)
  5-phospho-alpha-D-ribose 1-diphosphate + nicotinate + ATP + H2O = nicotinate beta-D-ribonucleotide + ADP + phosphate + diphosphate [RHEA:36163]

Sub-pathway: quinolinate from L-kynurenine
Step 2 of 3: kynureninase (EC 3.7.1.3). Genes: kynU (SAMN04488567_0380, A0A1G7L436)
  3-hydroxy-L-kynurenine + H2O = 3-hydroxyanthranilate + L-alanine + H(+) [RHEA:25143]
  L-kynurenine + H2O = anthranilate + L-alanine + H(+) [RHEA:16813]

Sub-pathway: quinolinate from iminoaspartate
Step 1 of 1: quinolinate synthase (EC 2.5.1.72). Genes: nadA (SAMN04488567_3072, A0A1G7H498)
  iminosuccinate + dihydroxyacetone phosphate = quinolinate + phosphate + 2 H2O + H(+) [RHEA:25888]

Sub-pathway: nicotinate D-ribonucleotide from quinolinate
Step 1 of 1: nicotinate-nucleotide diphosphorylase (carboxylating) (EC 2.4.2.19). Genes: SAMN04488567_3070 (A0A1G7H432)
  nicotinate beta-D-ribonucleotide + CO2 + diphosphate = quinolinate + 5-phospho-alpha-D-ribose 1-diphosphate + 2 H(+) [RHEA:12733]

Sub-pathway: deamido-NAD(+) from nicotinate D-ribonucleotide
Step 1 of 1: nicotinate-nucleotide adenylyltransferase (EC 2.7.7.18). Genes: nadD (SAMN04488567_2727, A0A1G7G5A9)
  nicotinate beta-D-ribonucleotide + ATP + H(+) = deamido-NAD(+) + diphosphate [RHEA:22860]

Sub-pathway: NAD(+) from deamido-NAD(+) (L-Gln route)
Step 1 of 1: NAD(+) synthase (glutamine-hydrolyzing) (EC 6.3.5.1). Genes: nadE (SAMN04488567_2947, A0A1G7GVS7)
  deamido-NAD(+) + L-glutamine + ATP + H2O = L-glutamate + AMP + diphosphate + NAD(+) + H(+) [RHEA:24384]
